# Protein biosynthesis > translation elongation > eEF5 poly-P/G elongation factor activity

Organism: Petunia axillaris
Source: MapMan bin assignment (PLAZA 5.0)

Protein biosynthesis > translation elongation > eEF5 poly-P/G elongation factor activity > poly-P/G elongation factor (eEF5/eIF5A) (6):
Peaxi162Scf00062g00224, Peaxi162Scf00187g01310, Peaxi162Scf00401g00830, Peaxi162Scf00097g00108, Peaxi162Scf00274g00004, Peaxi162Scf01642g00002

Protein biosynthesis > translation elongation > eEF5 poly-P/G elongation factor activity > regulatory eEF5 hypusination (2):
Peaxi162Scf00178g01719 Peaxi162Scf00324g00032

Identifier: 17.5.3
Parent bin: Protein biosynthesis > translation elongation
Child terms with annotated genes: Protein biosynthesis > translation elongation > eEF5 poly-P/G elongation factor activity > poly-P/G elongation factor (eEF5/eIF5A) (6); Protein biosynthesis > translation elongation > eEF5 poly-P/G elongation factor activity > regulatory eEF5 hypusination (2)
